# Phytohormone action > gibberellin > perception and signal transduction > substrate adaptor of SCF ubiquitin ligase (SLY)

Organism: Lolium perenne
Source: MapMan bin assignment (PLAZA 5.0)

Genes assigned to this bin (2):
- V3.Lp_chr4_0G18414
- V3.Lp_chr4_0G24546

Identifier: 11.6.2.3
Parent bin: Phytohormone action > gibberellin > perception and signal transduction
